A KEGG organism pathway
Organism: Streptomyces alboniger (Prokaryotes > Bacteria > Actinomycetota > Streptomyces)
Genes are placed on KEGG's reference pathway by orthology. The organism may not use every step.

Reaction sequence 1
1. Pantothenate => D-4'-Phosphopantothenate. ATP + Pantothenate <=> ADP + D-4'-Phosphopantothenate (R03018, EC 2.7.1.33). Catalysed by type I pantothenate kinase: CP975_21180; type III pantothenate kinase: CP975_19785.
2. D-4'-Phosphopantothenate => (R)-4'-Phosphopantothenoyl-L-cysteine. CTP + D-4'-Phosphopantothenate + L-Cysteine <=> CMP + Diphosphate + (R)-4'-Phosphopantothenoyl-L-cysteine (R04231, EC 6.3.2.5). Catalysed by phosphopantothenoylcysteine decarboxylase / phosphopantothenate---cysteine ligase: coaBC (CP975_05475).
3. (R)-4'-Phosphopantothenoyl-L-cysteine => Pantetheine 4'-phosphate. (R)-4'-Phosphopantothenoyl-L-cysteine <=> Pantetheine 4'-phosphate + CO2 (R03269, EC 4.1.1.36). Catalysed by phosphopantothenoylcysteine decarboxylase / phosphopantothenate---cysteine ligase: coaBC.
4. Pantetheine 4'-phosphate <=> Dephospho-CoA. ATP + Pantetheine 4'-phosphate <=> Diphosphate + Dephospho-CoA (R03035, EC 2.7.7.3). Catalysed by pantetheine-phosphate adenylyltransferase: CP975_25710.
5. Dephospho-CoA => CoA. ATP + Dephospho-CoA <=> ADP + CoA (R00130, EC 2.7.1.24). Catalysed by dephospho-CoA kinase: CP975_08590.

Reaction sequence 2 (genes listed for only part of it)
1. L-Valine <=> 3-Methyl-2-oxobutanoic acid. L-Valine + 2-Oxoglutarate <=> 3-Methyl-2-oxobutanoic acid + L-Glutamate (R01214, EC 2.6.1.42). Catalysed by branched-chain amino acid aminotransferase: CP975_05830, CP975_25405.
2. 3-Methyl-2-oxobutanoic acid => 2-Dehydropantoate. 5,10-Methylenetetrahydrofolate + 3-Methyl-2-oxobutanoic acid + H2O <=> Tetrahydrofolate + 2-Dehydropantoate (R01226, EC 2.1.2.11). Catalysed by 3-methyl-2-oxobutanoate hydroxymethyltransferase: panB (CP975_09960).
3. 2-Dehydropantoate <=> (R)-Pantoate. Reaction R02472. No gene is listed for this step.
4. New starting compound: L-Aspartate => beta-Alanine. L-Aspartate <=> beta-Alanine + CO2 (R00489, EC 4.1.1.11). Catalysed by aspartate 1-decarboxylase: CP975_31715, CP975_33360.
5. (R)-Pantoate + beta-Alanine => Pantothenate. ATP + (R)-Pantoate + beta-Alanine <=> AMP + Diphosphate + Pantothenate (R02473, EC 6.3.2.1). Catalysed by pantoate--beta-alanine ligase: CP975_19770.

Further reactions
3-Aminopropanal => beta-Alanine. 3-Aminopropanal + NAD+ + H2O <=> beta-Alanine + NADH + H+ (R00904, EC 1.2.1.3). Catalysed by aldehyde dehydrogenase (NAD+): CP975_02230, CP975_06875, CP975_10410, CP975_19585, CP975_22020, CP975_33365.
CoA + Apo-[acyl-carrier protein] => Acyl-carrier protein + Adenosine 3',5'-bisphosphate. CoA + Apo-[acyl-carrier protein] <=> Adenosine 3',5'-bisphosphate + Acyl-carrier protein (R01625, EC 2.7.8.7). Catalysed by holo-[acyl-carrier protein] synthase: CP975_21185, CP975_33390, CP975_33425; enterobactin synthetase component D / holo-[acyl-carrier protein] synthase: CP975_02065, CP975_27315.
Acyl-carrier protein => Pantetheine 4'-phosphate + Apo-[acyl-carrier protein]. Acyl-carrier protein + H2O <=> Pantetheine 4'-phosphate + Apo-[acyl-carrier protein] (R01623, EC 3.1.4.14). Catalysed by [acyl-carrier-protein] phosphodiesterase: CP975_27310, CP975_30755.
Pyruvate => (S)-2-Acetolactate. (S)-2-Acetolactate + CO2 <=> 2 Pyruvate (R00226, EC 2.2.1.6). Catalysed by acetolactate synthase I/II/III large subunit: CP975_02590, CP975_06670, CP975_12425, CP975_25310; acetolactate synthase I/III small subunit: ilvN (CP975_25315).
(S)-2-Acetolactate => (R)-2,3-Dihydroxy-3-methylbutanoate. (R)-2,3-Dihydroxy-3-methylbutanoate + NADP+ <=> (S)-2-Acetolactate + NADPH + H+ (R04439, EC 1.1.1.86). Catalysed by ketol-acid reductoisomerase: ilvC (CP975_25320).
(R)-2,3-Dihydroxy-3-methylbutanoate => 3-Methyl-2-oxobutanoic acid. (R)-2,3-Dihydroxy-3-methylbutanoate <=> 3-Methyl-2-oxobutanoic acid + H2O (R04441, EC 4.2.1.9). Catalysed by dihydroxy-acid dehydratase: CP975_19935.
5,6-Dihydrouracil => 3-Ureidopropionate. 5,6-Dihydrouracil + H2O <=> 3-Ureidopropionate (R02269, EC 3.5.2.2). Catalysed by dihydropyrimidinase: hydA (CP975_29785).
3-Ureidopropionate => beta-Alanine. 3-Ureidopropionate + H2O <=> beta-Alanine + CO2 + Ammonia (R00905, EC 3.5.1.6). Catalysed by beta-ureidopropionase: CP975_29775; beta-ureidopropionase / N-carbamoyl-L-amino-acid hydrolase: CP975_14070.
Pantetheine => Pantetheine 4'-phosphate. ATP + Pantetheine <=> ADP + Pantetheine 4'-phosphate (R02971, EC 2.7.1.33). Catalysed by type I pantothenate kinase: CP975_21180; type III pantothenate kinase: CP975_19785.
N-((R)-Pantothenoyl)-L-cysteine => (R)-4'-Phosphopantothenoyl-L-cysteine. ATP + N-((R)-Pantothenoyl)-L-cysteine <=> ADP + (R)-4'-Phosphopantothenoyl-L-cysteine (R04391, EC 2.7.1.33). Catalysed by type I pantothenate kinase: CP975_21180; type III pantothenate kinase: CP975_19785.

The pathway described above: Pantothenate and CoA biosynthesis - Streptomyces alboniger
KEGG pathway salw00770
Class: Metabolism > Metabolism of cofactors and vitamins

Modules complete in this genome
Valine/isoleucine biosynthesis, pyruvate => valine / 2-oxobutanoate => isoleucine (M00019)
Coenzyme A biosynthesis, pantothenate => CoA (M00120)
